MapMan bin: Cytoskeleton organisation > microfilament network > actin-membrane compartment interaction > NET-type actin-membrane nexus protein families > actin-binding protein (NET4)
Species: Malus domestica
Database: MapMan bin assignment (PLAZA 5.0)
Identifier: 20.2.5.1.4
Parent bin: Cytoskeleton organisation > microfilament network > actin-membrane compartment interaction > NET-type actin-membrane nexus protein families

Genes assigned to this bin (8):
- MD00G1192700
- MD00G1193100
- MD01G1170000
- MD03G1050500
- MD07G1236000
- MD07G1236600
- MD07G1236900
- MD11G1052600
